Organism: Natronorubrum halalkaliphilum. Proteins placed by automatic annotation (unreviewed entries).

Sub-pathway: L-lysine from L-alpha-aminoadipate (Thermus route)
Step 2 of 5: [amino-group carrier protein]-L-2-aminoadipate 6-kinase (EC 2.7.2.17); [amino-group carrier protein]-L-glutamate 6-kinase (EC 2.7.2.19). Genes: lysZ (GS429_12250, A0A6B0VNS6)
  [amino-group carrier protein]-C-terminal-N-(1,4-dicarboxybutan-1-yl)-L-glutamine + ATP = [amino-group carrier protein]-C-terminal-N-(1-carboxy-5-phosphooxy-5-oxopentan-1-yl)-L-glutamine + ADP [RHEA:41944]
  [amino-group carrier protein]-C-terminal-gamma-(L-glutamyl)-L-glutamate + ATP = [amino-group carrier protein]-C-terminal-gamma-(5-phospho-L-glutamyl)-L-glutamate + ADP [RHEA:52632]
Step 3 of 5: [amino-group carrier protein]-6-phospho-L-2-aminoadipate reductase (EC 1.2.1.103); [amino-group carrier protein]-5-phospho-L-glutamate reductase (EC 1.2.1.106). Genes: lysY (GS429_12255, A0A6B0VMQ4)
  [amino-group carrier protein]-C-terminal-N-(1-carboxy-5-oxopentan-1-yl)-L-glutamine + phosphate + NADP(+) = [amino-group carrier protein]-C-terminal-N-(1-carboxy-5-phosphooxy-5-oxopentan-1-yl)-L-glutamine + NADPH + H(+) [RHEA:41948]
  [amino-group carrier protein]-C-terminal-gamma-(L-glutamyl-5-semialdehyde)-L-glutamate + phosphate + NADP(+) = [amino-group carrier protein]-C-terminal-gamma-(5-phospho-L-glutamyl)-L-glutamate + NADPH + H(+) [RHEA:52668]
Step 5 of 5: [amino group carrier protein]-lysine hydrolase (EC 3.5.1.130); [amino group carrier protein]-ornithine hydrolase (EC 3.5.1.132). Genes: lysK (GS429_12240, A0A6B0VLU6)
  [amino-group carrier protein]-C-terminal-gamma-(L-lysyl)-L-glutamate + H2O = [amino-group carrier protein]-C-terminal-L-glutamate + L-lysine [RHEA:48684]
  [amino-group carrier protein]-C-terminal-gamma-(L-ornithyl)-L-glutamate + H2O = [amino-group carrier protein]-C-terminal-L-glutamate + L-ornithine [RHEA:52676]

Pathway: L-lysine biosynthesis via AAA pathway (amino-acid biosynthesis) in Natronorubrum halalkaliphilum.
